One subsystem of EMBL GEMs Leeuwenhoekiella marinoflava DSM 3653, a genome-scale metabolic model of Leeuwenhoekiella marinoflava DSM 3653: 91 reactions and 42 genes.
The model file names no subsystems; reactions are grouped by the subsystem or pathway that their identifiers have in BiGG, VMH, KEGG or MetaCyc, so a group may be only a fragment of its pathway.

1. Adenylate kinase, EC 2.7.4.3
   AMP + ATP <-> 2 ADP  (cytosol)
   Genes: WP_073100058.1

2. Adentylate kinase (GTP), EC 2.7.4.4
   AMP + GTP <-> ADP + GDP  (cytosol)
   Genes: WP_073096037.1 or WP_073100058.1

3. Ap4A synthetase, EC 2.7.7
   2 ATP + H+ -> P1,P4-Bis(5'-adenosyl) tetraphosphate + Diphosphate  (cytosol)
   Genes: WP_073100299.1

4. Ap4A hydrolase, EC 3.6.1.41
   P1,P4-Bis(5'-adenosyl) tetraphosphate + H2O -> 2 ADP + 2 H+  (cytosol)

5. ATP amine hydrolysis (spontaneous), EC 3.5.4.18
   ATP + H+ + H2O -> ITP + Ammonium  (cytosol)
   Genes: none (spontaneous)

6. Adentylate kinase (ITP)
   AMP + ITP <-> ADP + IDP  (cytosol)
   Genes: WP_073100058.1

7. Nucleoside-triphosphatase (ITP), EC 3.6.1.5
   H2O + ITP -> H+ + IDP + Phosphate  (cytosol)
   Genes: WP_073098706.1

8. Nucleoside triphosphate pyrophosphorylase (itp), EC 3.6.1.8
   H2O + ITP -> H+ + IMP + Diphosphate  (cytosol)
   Genes: WP_073096527.1 or WP_073098890.1

9. 5'-nucleotidase (IMP), EC 3.1.3.5
   H2O + IMP -> Inosine + Phosphate  (cytosol)
   Genes: WP_073100678.1

10. Purine-nucleoside phosphorylase (Inosine), EC 2.4.2.15
   Inosine + Phosphate <-> Hypoxanthine + Alpha-D-Ribose 1-phosphate  (cytosol)
   Genes: WP_073098739.1

11. Hypoxanthine dehydrogenase, EC 1.17.1.4
   H2O + Hypoxanthine + NAD+ -> H+ + NADH + Xanthine  (cytosol)
   Genes: WP_073097339.1 or WP_073098886.1 or WP_073098887.1 or (WP_073098887.1 and WP_073098888.1 and WP_073101069.1)

12. Purine-nucleoside phosphorylase (Xanthosine), EC 2.4.2.1
   Phosphate + Xanthosine <-> Alpha-D-Ribose 1-phosphate + Xanthine  (cytosol)
   Genes: WP_073098739.1

13. Purine-nucleoside phosphorylase (Adenosine), EC 2.4.2.1
   Adenosine + Phosphate <-> Adenine + Alpha-D-Ribose 1-phosphate  (cytosol)
   Genes: WP_073098739.1

14. Adenine phosphoribosyltransferase, EC 2.4.2.8
   Adenine + 5-Phospho-alpha-D-ribose 1-diphosphate -> AMP + Diphosphate  (cytosol)
   Genes: WP_073100150.1

15. Purine-nucleoside phosphorylase (Deoxyadenosine), EC 2.4.2.1
   Deoxyadenosine + Phosphate <-> 2-Deoxy-D-ribose 1-phosphate + Adenine  (cytosol)
   Genes: WP_073098739.1

16. Deoxyuridine phosphorylase, EC 2.4.2.4
   Deoxyuridine + Phosphate <-> 2-Deoxy-D-ribose 1-phosphate + Uracil  (cytosol)
   Genes: WP_073098739.1 or WP_073100510.1

17. Purine-nucleoside phosphorylase (Deoxyguanosine), EC 2.4.2.4
   Deoxyguanosine + Phosphate <-> 2-Deoxy-D-ribose 1-phosphate + Guanine  (cytosol)
   Genes: WP_073098739.1

18. Purine-nucleoside phosphorylase (Deoxyinosine), EC 2.4.2.4
   Deoxyinosine + Phosphate <-> 2-Deoxy-D-ribose 1-phosphate + Hypoxanthine  (cytosol)
   Genes: WP_073098739.1

19. Thymidine phosphorylase, EC 2.4.2.4
   Phosphate + Thymidine <-> 2-Deoxy-D-ribose 1-phosphate + Thymine  (cytosol)
   Genes: WP_073100510.1

20. Guanine deaminase, EC 3.5.4.3
   Guanine + H+ + H2O -> Ammonium + Xanthine  (cytosol)
   Genes: WP_073100946.1

21. Xanthine dehydrogenase, EC 1.17.1.4
   H2O + NAD+ + Xanthine -> H+ + NADH + Urate  (cytosol)
   Genes: WP_073097339.1 or WP_073098886.1 or WP_073098887.1 or (WP_073098887.1 and WP_073098888.1 and WP_073101069.1)

22. Guanine phosphoribosyltransferase, EC 2.4.2.8
   Guanine + 5-Phospho-alpha-D-ribose 1-diphosphate -> GMP + Diphosphate  (cytosol)
   Genes: WP_073100150.1

23. Guanylate kinase (GMP:ATP), EC 2.7.4.8
   ATP + GMP <-> ADP + GDP  (cytosol)
   Genes: WP_073096037.1 or WP_073099766.1

24. 5'-nucleotidase (GMP), EC 3.1.3.5
   GMP + H2O -> Guanosine + Phosphate  (cytosol)
   Genes: WP_073097068.1 or WP_073100678.1

25. Purine-nucleoside phosphorylase (Guanosine), EC 2.4.2.15
   Guanosine + Phosphate <-> Guanine + Alpha-D-Ribose 1-phosphate  (cytosol)
   Genes: WP_073098739.1

26. Pyrimidine-nucleoside phosphorylase (uracil), EC 2.4.2.3
   Phosphate + Uridine <-> Alpha-D-Ribose 1-phosphate + Uracil  (cytosol)
   Genes: WP_073099798.1

27. Uracil phosphoribosyltransferase, EC 2.4.2.9
   5-Phospho-alpha-D-ribose 1-diphosphate + Uracil -> Diphosphate + UMP  (cytosol)
   Genes: WP_073096876.1 or WP_073099939.1

28. 5'-nucleotidase (UMP), EC 3.1.3.5
   H2O + UMP -> Phosphate + Uridine  (cytosol)
   Genes: WP_073097068.1 or WP_073100068.1 or WP_073100678.1

29. Uridine kinase  ATPUridine, EC 2.7.1.48
   ATP + Uridine -> ADP + H+ + UMP  (cytosol)
   Genes: WP_073097256.1

30. UMP kinase, EC 2.7.4.4
   ATP + UMP <-> ADP + UDP  (cytosol)
   Genes: WP_073098933.1 or WP_073099254.1

31. Uridine kinase (GTP:Uridine), EC 2.7.1.48
   GTP + Uridine -> GDP + H+ + UMP  (cytosol)
   Genes: WP_073097256.1

32. Cytosine deaminase, EC 3.5.4.1
   Cytosine + H+ + H2O -> Ammonium + Uracil  (cytosol)
   Genes: WP_083557920.1

33. Cytidylate kinase (CMP), EC 2.7.4.25
   ATP + CMP <-> ADP + CDP  (cytosol)
   Genes: WP_073098933.1

34. Nucleoside-diphosphate kinase (ATP:CDP), EC 2.7.4.6
   ATP + CDP <-> ADP + CTP  (cytosol)
   Genes: WP_073097393.1

35. Nucleoside-triphosphatase (CTP), EC 3.6.1.5
   CTP + H2O -> CDP + H+ + Phosphate  (cytosol)
   Genes: WP_073098706.1

36. Pyruvate kinase(4), EC 2.7.1.40
   CDP + H+ + Phosphoenolpyruvate -> CTP + Pyruvate  (cytosol)
   Genes: WP_073095932.1

37. Nucleoside triphosphate pyrophosphorylase (ctp), EC 3.6.1.8
   CTP + H2O -> CMP + H+ + Diphosphate  (cytosol)
   Genes: WP_073096527.1

38. Ribonucleoside triphosphate reductase  CTP, EC 1.17.4.2
   CTP + Reduced thioredoxin -> DCTP + H2O + Oxidized thioredoxin  (cytosol)
   Genes: WP_073098993.1 or WP_073100821.1

39. Nucleoside-diphosphate kinase (ATP:dCDP), EC 2.7.4.6
   ATP + DCDP <-> ADP + DCTP  (cytosol)
   Genes: WP_073097393.1

40. Nucleoside triphosphate pyrophosphorylase (dctp), EC 3.6.1.65
   DCTP + H2O -> DCMP + H+ + Diphosphate  (cytosol)
   Genes: WP_073096527.1

41. Cytidylate kinase (dCMP), EC 2.7.4.25
   ATP + DCMP <-> ADP + DCDP  (cytosol)
   Genes: WP_073098933.1

42. 5'-nucleotidase (dCMP), EC 3.1.3.89
   DCMP + H2O -> Deoxycytidine + Phosphate  (cytosol)
   Genes: WP_073097068.1 or WP_073100678.1

43. Deoxycytidine deaminase, EC 3.5.4.5
   Deoxycytidine + H+ + H2O -> Deoxyuridine + Ammonium  (cytosol)
   Genes: WP_073100033.1

44. Deoxyuridine kinase (ATP:Deoxyuridine), EC 2.7.1.21
   ATP + Deoxyuridine -> ADP + DUMP + H+  (cytosol)
   Genes: WP_073095876.1

45. 5'-nucleotidase (dUMP), EC 3.1.3.89
   DUMP + H2O -> Deoxyuridine + Phosphate  (cytosol)
   Genes: WP_073097068.1 or WP_073100068.1 or WP_073100678.1

46. Thymidylate synthase, EC 2.1.1.45
   DUMP + 5,10-Methylenetetrahydrofolate -> 7,8-Dihydrofolate + DTMP  (cytosol)
   Genes: WP_073098600.1

47. DTMP kinase, EC 2.7.4.9
   ATP + DTMP <-> ADP + DTDP  (cytosol)

48. Nucleoside-diphosphate kinase (ATP:dTDP), EC 2.7.4.6
   ATP + DTDP <-> ADP + DTTP  (cytosol)
   Genes: WP_073097393.1

49. Nucleoside triphosphate pyrophosphorylase (dttp), EC 3.6.1.19
   DTTP + H2O -> DTMP + H+ + Diphosphate  (cytosol)
   Genes: WP_073096527.1

50. 5'-nucleotidase (dTMP), EC 3.1.3.89
   DTMP + H2O -> Phosphate + Thymidine  (cytosol)
   Genes: WP_073097068.1 or WP_073100068.1 or WP_073100678.1

51. Thymidine kinase (ATP:thymidine), EC 2.7.1.21
   ATP + Thymidine -> ADP + DTMP + H+  (cytosol)
   Genes: WP_073095876.1

52. Uridylate kinase (dUMP), EC 2.7.4.9
   ATP + DUMP <-> ADP + DUDP  (cytosol)
   Genes: WP_073098933.1

53. Nucleoside-diphosphate kinase (ATP:dUDP), EC 2.7.4.6
   ATP + DUDP <-> ADP + DUTP  (cytosol)
   Genes: WP_073097393.1

54. DUTP diphosphatase, EC 3.6.1.23
   DUTP + H2O -> DUMP + H+ + Diphosphate  (cytosol)
   Genes: WP_073095705.1

55. Ribonucleoside-diphosphate reductase (CDP), EC 1.17.4.1
   CDP + Reduced thioredoxin -> DCDP + H2O + Oxidized thioredoxin  (cytosol)
   Genes: WP_073098480.1 or WP_073100129.1

56. GTP amine hydrolysis (spontaneous)
   GTP + H+ + H2O -> Ammonium + XTP  (cytosol)
   Genes: none (spontaneous)

57. Nucleoside triphosphate pyrophosphorylase (xtp), EC 3.6.1.66
   H2O + XTP -> H+ + Diphosphate + Xanthosine 5'-phosphate  (cytosol)
   Genes: WP_073098890.1

58. 5'-nucleotidase (XMP), EC 3.1.3.5
   H2O + Xanthosine 5'-phosphate -> Phosphate + Xanthosine  (cytosol)
   Genes: WP_073097068.1 or WP_073100678.1

59. Nucleoside-diphosphate kinase (ATP:GDP), EC 2.7.4.6
   ATP + GDP <-> ADP + GTP  (cytosol)
   Genes: WP_073097393.1

60. Nucleoside-diphosphate kinase (ATP:UDP), EC 2.7.4.6
   ATP + UDP <-> ADP + UTP  (cytosol)
   Genes: WP_073097393.1

61. Nucleoside triphosphate pyrophosphorylase (utp), EC 3.6.1.8
   H2O + UTP -> H+ + Diphosphate + UMP  (cytosol)
   Genes: WP_073096527.1

62. Ribonucleoside triphosphate reductase  UTP, EC 1.17.4.2
   Reduced thioredoxin + UTP -> DUTP + H2O + Oxidized thioredoxin  (cytosol)
   Genes: WP_073098993.1 or WP_073100821.1

63. Nicotinate-nucleotide adenylyltransferase, EC 2.7.7.18
   ATP + H+ + Nicotinate D-ribonucleotide <-> Deamino-NAD+ + Diphosphate  (cytosol)
   Genes: WP_073096035.1

64. 5'-nucleotidase (CMP), EC 3.1.3.91
   CMP + H2O -> Cytidine + Phosphate  (cytosol)
   Genes: WP_073097068.1 or WP_073100678.1

65. Cytidine deaminase, EC 3.5.4.5
   Cytidine + H+ + H2O -> Ammonium + Uridine  (cytosol)
   Genes: WP_073100033.1

66. ATP:cytidine 5'-phosphotransferase, EC 2.7.1.48
   ATP + Cytidine -> ADP + CMP + H+  (cytosol)
   Genes: WP_073097256.1

67. Cytidine kinase (GTP), EC 2.7.1.48
   Cytidine + GTP -> CMP + GDP + H+  (cytosol)
   Genes: WP_073097256.1

68. 5'-nucleotidase (AMP), EC 3.1.3.5
   AMP + H2O -> Adenosine + Phosphate  (cytosol)
   Genes: WP_073097068.1 or WP_073100678.1

69. Adenosine kinase, EC 2.7.1.74
   Adenosine + ATP -> ADP + AMP + H+  (cytosol)
   Genes: WP_073095926.1 or WP_073098581.1 or WP_073100058.1

70. Nucleoside-triphosphatase (GTP), EC 3.6.5.6
   GTP + H2O -> GDP + H+ + Phosphate  (cytosol)
   Genes: WP_073098706.1

71. Nucleoside triphosphate pyrophosphorylase (gtp), EC 3.6.1.8
   GTP + H2O -> GMP + H+ + Diphosphate  (cytosol)
   Genes: WP_073096527.1 or WP_073099478.1

72. Nucleoside triphosphate pyrophosphorylase (atp), EC 3.6.1.8
   ATP + H2O -> AMP + H+ + Diphosphate  (cytosol)
   Genes: WP_073096527.1

73. Pyruvate kinase(2), EC 2.7.1.40
   H+ + Phosphoenolpyruvate + UDP -> Pyruvate + UTP  (cytosol)
   Genes: WP_073095932.1

74. Pyruvate kinase(3), EC 2.7.1.40
   GDP + H+ + Phosphoenolpyruvate -> GTP + Pyruvate  (cytosol)
   Genes: WP_073095932.1

75. Ribonucleoside-diphosphate reductase (ADP), EC 1.17.4.1
   ADP + Reduced thioredoxin -> DADP + H2O + Oxidized thioredoxin  (cytosol)
   Genes: WP_073098480.1 or WP_073100129.1

76. Deoxyadenylate kinase, EC 2.7.4.3
   ATP + DAMP <-> ADP + DADP  (cytosol)
   Genes: WP_073096495.1 or WP_073100058.1

77. Nucleoside-diphosphate kinase (ATP:dADP), EC 2.7.4.6
   ATP + DADP <-> ADP + DATP  (cytosol)
   Genes: WP_073097393.1

78. DATP amine hydrolysis (spontaneous)
   DATP + H+ + H2O -> DITP + Ammonium  (cytosol)
   Genes: none (spontaneous)

79. Nucleoside triphosphate pyrophosphorylase (ditp), EC 3.6.1.66
   DITP + H2O -> DIMP + H+ + Diphosphate  (cytosol)
   Genes: WP_073096527.1 or WP_073098890.1

80. 5'-nucleotidase (dIMP)
   DIMP + H2O -> Deoxyinosine + Phosphate  (cytosol)
   Genes: WP_073100678.1

81. Nucleoside triphosphate pyrophosphorylase (datp), EC 3.6.1.19
   DATP + H2O -> DAMP + H+ + Diphosphate  (cytosol)
   Genes: WP_073096527.1

82. 5'-nucleotidase (dAMP), EC 3.1.3.89
   DAMP + H2O -> Deoxyadenosine + Phosphate  (cytosol)
   Genes: WP_073097068.1 or WP_073100678.1

83. Ribonucleoside-diphosphate reductase (GDP), EC 1.17.4.1
   GDP + Reduced thioredoxin -> DGDP + H2O + Oxidized thioredoxin  (cytosol)
   Genes: WP_073098480.1 or WP_073100129.1

84. Deoxyguanylate kinase (dGMP:ATP), EC 2.7.4.8
   ATP + DGMP <-> ADP + DGDP  (cytosol)
   Genes: WP_073096037.1 or WP_073099766.1

85. Nucleoside-diphosphate kinase (ATP:dGDP), EC 2.7.4.6
   ATP + DGDP <-> ADP + DGTP  (cytosol)
   Genes: WP_073097393.1

86. Nucleoside triphosphate pyrophosphorylase (dgtp), EC 3.6.1.19
   DGTP + H2O -> DGMP + H+ + Diphosphate  (cytosol)
   Genes: WP_073096527.1 or WP_073099478.1

87. 5'-nucleotidase (dGMP), EC 3.1.3.89
   DGMP + H2O -> Deoxyguanosine + Phosphate  (cytosol)
   Genes: WP_073097068.1 or WP_073100678.1

88. Nucleoside triphosphate tripolyhydrolase, EC 3.1.5.1
   DGTP + H2O -> Deoxyguanosine + Inorganic triphosphate  (cytosol)
   Genes: WP_083557927.1

89. Ribonucleoside-diphosphate reductase (UDP), EC 1.17.4.1
   Reduced thioredoxin + UDP -> DUDP + H2O + Oxidized thioredoxin  (cytosol)
   Genes: WP_073098480.1 or WP_073100129.1

90. Ribonucleoside triphosphate reductase  ATP, EC 1.17.4.2
   ATP + Reduced thioredoxin -> DATP + H2O + Oxidized thioredoxin  (cytosol)
   Genes: WP_073098993.1 or WP_073100821.1

91. Ribonucleoside triphosphate reductase  GTP, EC 1.17.4.2
   GTP + Reduced thioredoxin -> DGTP + H2O + Oxidized thioredoxin  (cytosol)
   Genes: WP_073098993.1 or WP_073100821.1

Subsystem: Nucleotide Salvage Pathway